Organism: Lupinus albus
Source: MapMan bin assignment (PLAZA 5.0)

Genes assigned to this bin (6):
Lalb_Chr02g0142991, Lalb_Chr06g0163261, Lalb_Chr21g0306671, Lalb_Chr02g0148491, Lalb_Chr21g0310811, Lalb_Chr18g0045361

MapMan bin: Phytohormone action > gibberellin > perception and signal transduction > receptor protein (GID1)
Identifier: 11.6.2.1
Parent bin: Phytohormone action > gibberellin > perception and signal transduction
